A KEGG organism pathway
Organism: Chryseobacterium indologenes (Prokaryotes > Bacteria > Bacteroidota > Chryseobacterium)
Derived from the reference map by orthology, which does not show that the pathway is active here.

## Genes
* CEQ15_18500: DNA mismatch repair protein MutS [K03555]
* CEQ15_12300: DNA mismatch repair protein MutS [K07456]
* CEQ15_17780: DNA mismatch repair endonuclease MutL [K03572]
* CEQ15_08780: ATP-dependent helicase [K03657; EC 5.6.2.4]
* CEQ15_22985: ATP-dependent DNA helicase [K03657; EC 5.6.2.4]
* CEQ15_08550: hypothetical protein [K03601; EC 3.1.11.6]
* recJ (CEQ15_20640): single-stranded-DNA-specific exonuclease RecJ [K07462; EC 3.1.-.-]
* CEQ15_03535: single-stranded DNA-binding protein [K03111]
* CEQ15_07950: single-stranded DNA-binding protein [K03111]
* CEQ15_11660: single-stranded DNA-binding protein [K03111]
* CEQ15_01680: DNA polymerase III subunit alpha [K02337; EC 2.7.7.7]
* CEQ15_06745: DNA polymerase III subunit alpha [K02337; EC 2.7.7.7]
* dnaN (CEQ15_09900): DNA polymerase III subunit beta [K02338; EC 2.7.7.7]
* CEQ15_04705: DNA polymerase III subunit gamma/tau [K02343; EC 2.7.7.7]
* holA (CEQ15_03435): DNA polymerase III subunit delta [K02340; EC 2.7.7.7]
* CEQ15_12015: DNA polymerase III subunit delta' [K02341; EC 2.7.7.7]
* CEQ15_07810: DNA polymerase III subunit epsilon [K02342; EC 2.7.7.7]
* CEQ15_13970: 3'-5' exonuclease [K02342; EC 2.7.7.7]
* CEQ15_17360: 3'-5' exonuclease [K02342; EC 2.7.7.7]
* CEQ15_00400: NAD-dependent DNA ligase LigA [K01972; EC 6.5.1.2]
* CEQ15_11405: DNA adenine methylase [K06223; EC 2.1.1.72]

The pathway described above: Mismatch repair - Chryseobacterium indologenes
KEGG pathway cio03430
Class: Genetic Information Processing > Replication and repair

DNA mismatch repair (MMR) is a highly conserved biological pathway that plays a key role in maintaining genomic stability. MMR corrects DNA mismatches generated during DNA replication, thereby preventing mutations from becoming permanent in dividing cells. MMR also suppresses homologous recombination and was recently shown to play a role in DNA damage signaling. Defects in MMR are associated with genome-wide instability, predisposition to certain types of cancer including HNPCC, resistance to certain chemotherapeutic agents, and abnormalities in meiosis and sterility in mammalian systems. The Escherichia coli MMR pathway has been extensively studied and is well characterized. In E. coli, the mismatch-activated MutS-MutL-ATP complex licenses MutH to incise the nearest unmethylated GATC sequence. UvrD and an exonuclease generate a gap. This gap is filled by pol III and DNA ligase. The GATC sites are then methylated by Dam. Several human MMR proteins have been identified based on their homology to E. coli MMR proteins. These include human homologs of MutS and MutL. Although E. coli MutS and MutL proteins are homodimers, human MutS and MutL homologs are heterodimers. The role of hemimethylated dGATC sites as a signal for strand discrimination is not conserved from E. coli to human. Human MMR is presumed to be nick-directed in vivo, and is thought to discriminate daughter and template strands using a strand-specific nick.
